GMP biosynthesis in Tenacibaculum adriaticum

Class: Purine metabolism. Proteins placed by automatic annotation (unreviewed entries).

Sub-pathway: GMP from XMP (L-Gln route)
Step 1 of 1: GMP synthase (glutamine-hydrolyzing) (EC 6.3.5.2). Genes: guaA (C7447_10442, A0A5S5DPQ9)
  XMP + L-glutamine + ATP + H2O = GMP + L-glutamate + AMP + diphosphate + 2 H(+) [RHEA:11680]
